Glycerol fermentation in Pichia membranifaciens NRRL Y-2026

Class: Polyol metabolism. Proteins placed by automatic annotation (unreviewed entries).

Sub-pathway: glycerone phosphate from glycerol (oxidative route)
Step 2 of 2: glycerone kinase (EC 2.7.1.29); triokinase (EC 2.7.1.28). Genes: PICMEDRAFT_57023 (A0A1E3NS04)
  dihydroxyacetone + ATP = dihydroxyacetone phosphate + ADP + H(+) [RHEA:15773]
  D-glyceraldehyde + ATP = D-glyceraldehyde 3-phosphate + ADP + H(+) [RHEA:13941]
